RNA processing > ribonuclease activities > RNA-dependent RNase P complex > component RPP29/POP4
Oryza sativa ssp. indica, MapMan bin assignment (PLAZA 5.0)

Identifier: 16.6.3.4
Parent bin: RNA processing > ribonuclease activities > RNA-dependent RNase P complex

Genes assigned to this bin (1):
- OsR498G0511025800.01
